Valine, leucine and isoleucine biosynthesis - Polynucleobacter paneuropaeus
KEGG pathway poh00290
Organism: Polynucleobacter paneuropaeus (Prokaryotes > Bacteria > Betaproteobacteria > Polynucleobacter)
Derived from the reference map by orthology, which does not show that the pathway is active here.
Class: Metabolism > Amino acid metabolism

## Valine/isoleucine biosynthesis, pyruvate => valine / 2-oxobutanoate => isoleucine (module M00019, complete in this genome)
1) Pyruvate => (S)-2-Acetolactate. (S)-2-Acetolactate + CO2 <=> 2 Pyruvate (R00226, EC 2.2.1.6). Catalysed by acetolactate synthase I/II/III large subunit: DPM16_05150; acetolactate synthase I/III small subunit: DPM16_05145.
2) (S)-2-Acetolactate <=> 3-Hydroxy-3-methyl-2-oxobutanoic acid (R05071, EC 1.1.1.86). Catalysed by ketol-acid reductoisomerase: DPM16_05140.
3) 3-Hydroxy-3-methyl-2-oxobutanoic acid <=> (R)-2,3-Dihydroxy-3-methylbutanoate. (R)-2,3-Dihydroxy-3-methylbutanoate + NADP+ <=> 3-Hydroxy-3-methyl-2-oxobutanoic acid + NADPH + H+ (R04440, EC 1.1.1.86). Catalysed by ketol-acid reductoisomerase: DPM16_05140.
  Alternative to steps 2-3: (S)-2-Acetolactate => (R)-2,3-Dihydroxy-3-methylbutanoate. (R)-2,3-Dihydroxy-3-methylbutanoate + NADP+ <=> (S)-2-Acetolactate + NADPH + H+ (R04439, EC 1.1.1.86). Catalysed by ketol-acid reductoisomerase: DPM16_05140.
4) (R)-2,3-Dihydroxy-3-methylbutanoate => 3-Methyl-2-oxobutanoic acid. (R)-2,3-Dihydroxy-3-methylbutanoate <=> 3-Methyl-2-oxobutanoic acid + H2O (R04441, EC 4.2.1.9). Catalysed by dihydroxy-acid dehydratase: ilvD (DPM16_02540).
5) 3-Methyl-2-oxobutanoic acid => L-Valine. L-Valine + 2-Oxoglutarate <=> 3-Methyl-2-oxobutanoic acid + L-Glutamate (R01214, EC 2.6.1.42). Catalysed by branched-chain amino acid aminotransferase: DPM16_06960.
6) New starting compound: 2-Oxobutanoate => (S)-2-Aceto-2-hydroxybutanoate. Pyruvate + 2-Oxobutanoate <=> (S)-2-Aceto-2-hydroxybutanoate + CO2 (R08648, EC 2.2.1.6). Catalysed by acetolactate synthase I/II/III large subunit: DPM16_05150; acetolactate synthase I/III small subunit: DPM16_05145.
7) (S)-2-Aceto-2-hydroxybutanoate <=> (R)-3-Hydroxy-3-methyl-2-oxopentanoate (R05069, EC 1.1.1.86). Catalysed by ketol-acid reductoisomerase: DPM16_05140.
8) (R)-3-Hydroxy-3-methyl-2-oxopentanoate <=> (R)-2,3-Dihydroxy-3-methylpentanoate. (R)-2,3-Dihydroxy-3-methylpentanoate + NADP+ <=> (R)-3-Hydroxy-3-methyl-2-oxopentanoate + NADPH + H+ (R05068, EC 1.1.1.86). Catalysed by ketol-acid reductoisomerase: DPM16_05140.
9) (R)-2,3-Dihydroxy-3-methylpentanoate => (S)-3-Methyl-2-oxopentanoic acid. (R)-2,3-Dihydroxy-3-methylpentanoate <=> (S)-3-Methyl-2-oxopentanoic acid + H2O (R05070, EC 4.2.1.9). Catalysed by dihydroxy-acid dehydratase: ilvD.
10) (S)-3-Methyl-2-oxopentanoic acid => L-Isoleucine. L-Isoleucine + 2-Oxoglutarate <=> (S)-3-Methyl-2-oxopentanoic acid + L-Glutamate (R02199, EC 2.6.1.42). Catalysed by branched-chain amino acid aminotransferase: DPM16_06960.

## Leucine biosynthesis, 2-oxoisovalerate => 2-oxoisocaproate (module M00432, complete in this genome)
1) 3-Methyl-2-oxobutanoic acid + Acetyl-CoA => alpha-Isopropylmalate. alpha-Isopropylmalate + CoA <=> Acetyl-CoA + 3-Methyl-2-oxobutanoic acid + H2O (R01213, EC 2.3.3.13). Catalysed by 2-isopropylmalate synthase: DPM16_05125.
2) alpha-Isopropylmalate <=> (2R,3S)-3-Isopropylmalate. alpha-Isopropylmalate <=> 2-Isopropylmaleate + H2O (R03968, EC 4.2.1.33). Catalysed by 3-isopropylmalate/(R)-2-methylmalate dehydratase large subunit: leuC (DPM16_03820); 3-isopropylmalate/(R)-2-methylmalate dehydratase small subunit: leuD (DPM16_03830). Then: (2R,3S)-3-Isopropylmalate <=> 2-Isopropylmaleate + H2O (R04001, EC 4.2.1.33). Catalysed by 3-isopropylmalate/(R)-2-methylmalate dehydratase large subunit: leuC; 3-isopropylmalate/(R)-2-methylmalate dehydratase small subunit: leuD.
3) (2R,3S)-3-Isopropylmalate => 4-Methyl-2-oxopentanoate. (2R,3S)-3-Isopropylmalate + NAD+ <=> (2S)-2-Isopropyl-3-oxosuccinate + NADH + H+ (R04426, EC 1.1.1.85). Catalysed by 3-isopropylmalate dehydrogenase: leuB (DPM16_03835). Then: 4-Methyl-2-oxopentanoate + CO2 <=> (2S)-2-Isopropyl-3-oxosuccinate (R01652). Non-enzymatic.

## Isoleucine biosynthesis, pyruvate => 2-oxobutanoate (module M00535, partly present)
1) Pyruvate => (R)-2-Methylmalate. Reaction R07399. No gene is listed for this step.
2) (R)-2-Methylmalate => 2-Methylmaleate. (R)-2-Methylmalate <=> 2-Methylmaleate + H2O (R03896, EC 4.2.1.35). Catalysed by 3-isopropylmalate/(R)-2-methylmalate dehydratase large subunit: leuC; 3-isopropylmalate/(R)-2-methylmalate dehydratase small subunit: leuD.
3) 2-Methylmaleate => D-erythro-3-Methylmalate. 2-Methylmaleate + H2O <=> D-erythro-3-Methylmalate (R03898, EC 4.2.1.35). Catalysed by 3-isopropylmalate/(R)-2-methylmalate dehydratase large subunit: leuC; 3-isopropylmalate/(R)-2-methylmalate dehydratase small subunit: leuD.
4) D-erythro-3-Methylmalate => 2-Oxobutanoate. 2-Oxobutanoate + CO2 + NADH + H+ <=> D-erythro-3-Methylmalate + NAD+ (R00994, EC 1.1.1.85). Catalysed by 3-isopropylmalate dehydrogenase: leuB.

## Further reactions
  L-Threonine => 2-Oxobutanoate. L-Threonine <=> 2-Oxobutanoate + Ammonia (R00996, EC 4.3.1.19). Catalysed by threonine dehydratase: ilvA (DPM16_07295).
  3-Methyl-2-oxobutanoic acid <=> L-Valine. L-Valine + Pyruvate <=> 3-Methyl-2-oxobutanoic acid + L-Alanine (R01215, EC 2.6.1.66). Catalysed by alanine-synthesizing transaminase: DPM16_05685.
  L-Leucine <=> 4-Methyl-2-oxopentanoate. L-Leucine + 2-Oxoglutarate <=> 4-Methyl-2-oxopentanoate + L-Glutamate (R01090, EC 2.6.1.42). Catalysed by branched-chain amino acid aminotransferase: DPM16_06960.

## Modules complete in this genome
  Valine/isoleucine biosynthesis, pyruvate => valine / 2-oxobutanoate => isoleucine (M00019)
  Isoleucine biosynthesis, threonine => 2-oxobutanoate => isoleucine (M00570)
  Leucine biosynthesis, 2-oxoisovalerate => 2-oxoisocaproate (M00432)
